A KEGG organism pathway
Organism: Corallococcus coralloides (Prokaryotes > Bacteria > Myxococcota > Corallococcus)
Projected from a reference pathway through KEGG orthologs, so not all of it need apply to this organism.

Reaction sequence 1:
1) Pyruvate + Thiamin diphosphate => 2-(alpha-Hydroxyethyl)thiamine diphosphate. Pyruvate + Thiamin diphosphate <=> 2-(alpha-Hydroxyethyl)thiamine diphosphate + CO2 (R00014, EC 1.2.4.1). Catalysed by pyruvate dehydrogenase E1 component subunit alpha: pdhA (COCOR_05378); pyruvate dehydrogenase E1 component subunit beta: pdhB (COCOR_05377).
2) 2-(alpha-Hydroxyethyl)thiamine diphosphate + Enzyme N6-(lipoyl)lysine <=> [Dihydrolipoyllysine-residue acetyltransferase] S-acetyldihydrolipoyllysine + Thiamin diphosphate (R03270, EC 1.2.4.1). Catalysed by pyruvate dehydrogenase E1 component subunit alpha: pdhA; pyruvate dehydrogenase E1 component subunit beta: pdhB.
3) [Dihydrolipoyllysine-residue acetyltransferase] S-acetyldihydrolipoyllysine => Acetyl-CoA + Enzyme N6-(dihydrolipoyl)lysine. Acetyl-CoA + Enzyme N6-(dihydrolipoyl)lysine <=> CoA + [Dihydrolipoyllysine-residue acetyltransferase] S-acetyldihydrolipoyllysine (R02569, EC 2.3.1.12). Catalysed by pyruvate dehydrogenase E2 component (dihydrolipoyllysine-residue acetyltransferase): pdhC1 (COCOR_03727), pdhC (COCOR_05376).
* Alternative to steps 1-3: Pyruvate => Acetyl-CoA. Pyruvate + CoA + NAD+ <=> Acetyl-CoA + CO2 + NADH + H+ (R00209, EC 1.2.1.104). Catalysed by pyruvate dehydrogenase E1 component subunit alpha: pdhA; pyruvate dehydrogenase E1 component subunit beta: pdhB; dihydrolipoyl dehydrogenase: lpdA (COCOR_03717); pyruvate dehydrogenase E2 component (dihydrolipoyllysine-residue acetyltransferase): pdhC1, pdhC.
4) Enzyme N6-(dihydrolipoyl)lysine <=> Enzyme N6-(lipoyl)lysine. Enzyme N6-(dihydrolipoyl)lysine + NAD+ <=> Enzyme N6-(lipoyl)lysine + NADH + H+ (R07618, EC 1.8.1.4). Catalysed by dihydrolipoyl dehydrogenase: lpdA.

Reaction sequence 2:
1) Octanoyl-[acp] => [Lipoyl-carrier protein E2]-N6-octanoyl-L-lysine. Octanoyl-[acp] + Lipoyl-carrier protein E2 <=> [Lipoyl-carrier protein E2]-N6-octanoyl-L-lysine + Acyl-carrier protein (R12427, EC 2.3.1.181). Catalysed by lipoyl(octanoyl) transferase: lipB (COCOR_03729).
2) [Lipoyl-carrier protein E2]-N6-octanoyl-L-lysine => Enzyme N6-(dihydrolipoyl)lysine. [Lipoyl-carrier protein E2]-N6-octanoyl-L-lysine + [Fe-S] cluster scaffold protein carrying a [4Fe-4S]2+ cluster + 2 S-Adenosyl-L-methionine + 2 Reduced [2Fe-2S] ferredoxin + 8 H+ <=> Enzyme N6-(dihydrolipoyl)lysine + [Fe-S] cluster scaffold protein + 2 Hydrogen sulfide + 4 Fe2+ + 2 L-Methionine + 2 5'-Deoxyadenosine + 2 Oxidized [2Fe-2S] ferredoxin (R12423, EC 2.8.1.8). Catalysed by lipoyl synthase: lipA (COCOR_03726).
3) From the substrate of step 1: Octanoyl-[acp] => [Glycine cleavage system H]-N6-octanoyl-L-lysine. Octanoyl-[acp] + Glycine cleavage system H <=> [Glycine cleavage system H]-N6-octanoyl-L-lysine + Acyl-carrier protein (R12428, EC 2.3.1.181). Catalysed by lipoyl(octanoyl) transferase: lipB.
4) [Glycine cleavage system H]-N6-octanoyl-L-lysine => Dihydrolipoylprotein. [Glycine cleavage system H]-N6-octanoyl-L-lysine + [Fe-S] cluster scaffold protein carrying a [4Fe-4S]2+ cluster + 2 S-Adenosyl-L-methionine + 2 Reduced [2Fe-2S] ferredoxin + 8 H+ <=> Dihydrolipoylprotein + [Fe-S] cluster scaffold protein + 2 Hydrogen sulfide + 4 Fe2+ + 2 L-Methionine + 2 5'-Deoxyadenosine + 2 Oxidized [2Fe-2S] ferredoxin (R12424, EC 2.8.1.8). Catalysed by lipoyl synthase: lipA.

Reaction sequence 3:
1) Glycine + Lipoylprotein <=> [Protein]-S8-aminomethyldihydrolipoyllysine + CO2 (R03425, EC 1.4.4.2). Catalysed by glycine cleavage system P protein (glycine dehydrogenase): gcvP (COCOR_05001).
2) [Protein]-S8-aminomethyldihydrolipoyllysine + Tetrahydrofolate <=> Dihydrolipoylprotein + 5,10-Methylenetetrahydrofolate + Ammonia (R04125, EC 2.1.2.10). Catalysed by glycine cleavage system T protein (aminomethyltransferase): gcvT (COCOR_05003).
3) Dihydrolipoylprotein <=> Lipoylprotein. Dihydrolipoylprotein + NAD+ <=> Lipoylprotein + NADH + H+ (R03815, EC 1.8.1.4). Catalysed by dihydrolipoyl dehydrogenase: lpdA.
4) From the substrate of step 2: Glycine + Tetrahydrofolate => Ammonia + 5,10-Methylenetetrahydrofolate. Glycine + Tetrahydrofolate + NAD+ <=> 5,10-Methylenetetrahydrofolate + Ammonia + CO2 + NADH + H+ (R01221, EC 1.4.1.27). Catalysed by glycine cleavage system P protein (glycine dehydrogenase): gcvP; dihydrolipoyl dehydrogenase: lpdA; glycine cleavage system T protein (aminomethyltransferase): gcvT; glycine cleavage system H protein: gcvH (COCOR_05002).

Further reactions:
* 2-Oxoglutarate + Thiamin diphosphate => 3-Carboxy-1-hydroxypropyl-ThPP. 2-Oxoglutarate + Thiamin diphosphate <=> 3-Carboxy-1-hydroxypropyl-ThPP + CO2 (R00621, EC 1.2.4.2). Catalysed by 2-oxoglutarate dehydrogenase E1 component: sucA (COCOR_06569).
* 3-Carboxy-1-hydroxypropyl-ThPP + Enzyme N6-(lipoyl)lysine <=> [Dihydrolipoyllysine-residue succinyltransferase] S-succinyldihydrolipoyllysine + Thiamin diphosphate (R03316, EC 1.2.4.2). Catalysed by 2-oxoglutarate dehydrogenase E1 component: sucA.
* Links Thiamin diphosphate + 3-Methyl-2-oxobutanoic acid and 2-Methyl-1-hydroxypropyl-ThPP. 3-Methyl-2-oxobutanoic acid + Thiamin diphosphate <=> 2-Methyl-1-hydroxypropyl-ThPP + CO2 (R07599, EC 1.2.4.4). Catalysed by 2-oxoisovalerate dehydrogenase E1 component subunit alpha: bfmBAA (COCOR_04759); 2-oxoisovalerate dehydrogenase E1 component subunit beta: bkdA2 (COCOR_04760).
* Links 2-Methyl-1-hydroxypropyl-ThPP + Enzyme N6-(lipoyl)lysine and Thiamin diphosphate + [Dihydrolipoyllysine-residue (2-methylpropanoyl)transferase] S-(2-methylpropanoyl)dihydrolipoyllysine. 2-Methyl-1-hydroxypropyl-ThPP + Enzyme N6-(lipoyl)lysine <=> [Dihydrolipoyllysine-residue (2-methylpropanoyl)transferase] S-(2-methylpropanoyl)dihydrolipoyllysine + Thiamin diphosphate (R07600, EC 1.2.4.4). Catalysed by 2-oxoisovalerate dehydrogenase E1 component subunit alpha: bfmBAA; 2-oxoisovalerate dehydrogenase E1 component subunit beta: bkdA2.
* Links Thiamin diphosphate + 4-Methyl-2-oxopentanoate and 3-Methyl-1-hydroxybutyl-ThPP. 4-Methyl-2-oxopentanoate + Thiamin diphosphate <=> 3-Methyl-1-hydroxybutyl-ThPP + CO2 (R07601, EC 1.2.4.4). Catalysed by 2-oxoisovalerate dehydrogenase E1 component subunit alpha: bfmBAA; 2-oxoisovalerate dehydrogenase E1 component subunit beta: bkdA2.
* Links 3-Methyl-1-hydroxybutyl-ThPP + Enzyme N6-(lipoyl)lysine and Thiamin diphosphate + [Dihydrolipoyllysine-residue (2-methylpropanoyl)transferase] S-(3-methylbutanoyl)dihydrolipoyllysine. 3-Methyl-1-hydroxybutyl-ThPP + Enzyme N6-(lipoyl)lysine <=> [Dihydrolipoyllysine-residue (2-methylpropanoyl)transferase] S-(3-methylbutanoyl)dihydrolipoyllysine + Thiamin diphosphate (R07602, EC 1.2.4.4). Catalysed by 2-oxoisovalerate dehydrogenase E1 component subunit alpha: bfmBAA; 2-oxoisovalerate dehydrogenase E1 component subunit beta: bkdA2.
* Links Thiamin diphosphate + (S)-3-Methyl-2-oxopentanoic acid and 2-Methyl-1-hydroxybutyl-ThPP. (S)-3-Methyl-2-oxopentanoic acid + Thiamin diphosphate <=> 2-Methyl-1-hydroxybutyl-ThPP + CO2 (R07603, EC 1.2.4.4). Catalysed by 2-oxoisovalerate dehydrogenase E1 component subunit alpha: bfmBAA; 2-oxoisovalerate dehydrogenase E1 component subunit beta: bkdA2.
* Links 2-Methyl-1-hydroxybutyl-ThPP + Enzyme N6-(lipoyl)lysine and Thiamin diphosphate + [Dihydrolipoyllysine-residue (2-methylpropanoyl)transferase] S-(2-methylbutanoyl)dihydrolipoyllysine. 2-Methyl-1-hydroxybutyl-ThPP + Enzyme N6-(lipoyl)lysine <=> [Dihydrolipoyllysine-residue (2-methylpropanoyl)transferase] S-(2-methylbutanoyl)dihydrolipoyllysine + Thiamin diphosphate (R07604, EC 1.2.4.4). Catalysed by 2-oxoisovalerate dehydrogenase E1 component subunit alpha: bfmBAA; 2-oxoisovalerate dehydrogenase E1 component subunit beta: bkdA2.
* [Dihydrolipoyllysine-residue succinyltransferase] S-glutaryldihydrolipoyllysine => Enzyme N6-(dihydrolipoyl)lysine + Glutaryl-CoA. Glutaryl-CoA + Enzyme N6-(dihydrolipoyl)lysine <=> CoA + [Dihydrolipoyllysine-residue succinyltransferase] S-glutaryldihydrolipoyllysine (R02571, EC 2.3.1.61). Catalysed by 2-oxoglutarate dehydrogenase E2 component (dihydrolipoamide succinyltransferase): sucB (COCOR_06570).
* [Dihydrolipoyllysine-residue succinyltransferase] S-succinyldihydrolipoyllysine => Succinyl-CoA + Enzyme N6-(dihydrolipoyl)lysine. Succinyl-CoA + Enzyme N6-(dihydrolipoyl)lysine <=> CoA + [Dihydrolipoyllysine-residue succinyltransferase] S-succinyldihydrolipoyllysine (R02570, EC 2.3.1.61). Catalysed by 2-oxoglutarate dehydrogenase E2 component (dihydrolipoamide succinyltransferase): sucB.
* (R)-Lipoate => Lipoyl-AMP. ATP + (R)-Lipoate <=> Diphosphate + Lipoyl-AMP (R07770, EC 6.3.1.20). Catalysed by lipoate---protein ligase: lplA (COCOR_05276).
* Octanoic acid => [Lipoyl-carrier protein E2]-N6-octanoyl-L-lysine. ATP + Octanoic acid + Lipoyl-carrier protein E2 <=> [Lipoyl-carrier protein E2]-N6-octanoyl-L-lysine + AMP + Diphosphate (R12429, EC 6.3.1.20). Catalysed by lipoate---protein ligase: lplA.
* (R)-Lipoate => Lipoylprotein. ATP + (R)-Lipoate + Glycine cleavage system H <=> Lipoylprotein + AMP + Diphosphate (R12433, EC 6.3.1.20). Catalysed by lipoate---protein ligase: lplA.
* Dihydrolipoate => Dihydrolipoyl-AMP. ATP + Dihydrolipoate <=> Dihydrolipoyl-AMP + Diphosphate (R12434). Catalysed by lipoate---protein ligase: lplA.
* (R)-Lipoate => Enzyme N6-(lipoyl)lysine. ATP + (R)-Lipoate + Lipoyl-carrier protein E2 <=> Enzyme N6-(lipoyl)lysine + AMP + Diphosphate (R12449, EC 6.3.1.20). Catalysed by lipoate---protein ligase: lplA.

This pathway is Lipoic acid metabolism - Corallococcus coralloides.
KEGG pathway ccx00785
Class: Metabolism > Metabolism of cofactors and vitamins

Modules complete in this genome:
* Glycine cleavage system (M00621)
* Pyruvate oxidation, pyruvate => acetyl-CoA (M00307)
* Lipoic acid biosynthesis, plants and bacteria, octanoyl-ACP => dihydrolipoyl-E2/H (M00881)
